Lipid IV(A) biosynthesis in Solidesulfovibrio fructosivorans JJ]

Class: Glycolipid biosynthesis. Proteins placed by automatic annotation (unreviewed entries).

Other members. Genes: DesfrDRAFT_2921 (E1JZ72)
